Dimethylallyl diphosphate biosynthesis in Marinobacter litoralis

Class: Isoprenoid biosynthesis. Proteins placed by automatic annotation (unreviewed entries).

Sub-pathway: dimethylallyl diphosphate from (2E)-4-hydroxy-3-methylbutenyl diphosphate
Step 1 of 1: 4-hydroxy-3-methylbut-2-enyl diphosphate reductase (EC 1.17.7.4). Genes: ispH (DOQ08_03130, A0A3M2R9D8)
  dimethylallyl diphosphate + 2 oxidized [2Fe-2S]-[ferredoxin] + H2O = (2E)-4-hydroxy-3-methylbut-2-enyl diphosphate + 2 reduced [2Fe-2S]-[ferredoxin] + 2 H(+) [RHEA:24825]
  isopentenyl diphosphate + 2 oxidized [2Fe-2S]-[ferredoxin] + H2O = (2E)-4-hydroxy-3-methylbut-2-enyl diphosphate + 2 reduced [2Fe-2S]-[ferredoxin] + 2 H(+) [RHEA:24488]
